Polyprenyl Metabolism in Sphingomonas soli NBRC 100801
Subsystem of EMBL GEMs Sphingomonas soli NBRC 100801, a genome-scale metabolic model of Sphingomonas soli NBRC 100801. It holds 3 reactions and 2 genes.
The model file names no subsystems; reactions are grouped by the subsystem or pathway that their identifiers have in BiGG, VMH, KEGG or MetaCyc, so a group may be only a fragment of its pathway.

1. Decaprenyl synthase (DPPS), EC 2.5.1.91
   Farnesyl diphosphate + 7 Isopentenyl diphosphate -> 7 Diphosphate + All trans Decaprenyl diphosphate  (cytosol)

2. Undecaprenyl-diphosphate synthase (UDPDPS)
   Isopentenyl diphosphate + All trans Decaprenyl diphosphate -> Diphosphate + Undecaprenyl diphosphate  (cytosol)
   Genes: WP_066795453.1

3. 2C-methyl-D-erythritol 2,4 cyclodiphosphate dehydratase (MECDPDH)
   2-C-methyl-D-erythritol 2,4-cyclodiphosphate + H+ -> 1-hydroxy-2-methyl-2-(E)-butenyl 4-diphosphate + H2O  (cytosol)
   Genes: WP_066798687.1

Genes: WP_066798687.1, WP_066795453.1